Pathway: Biosynthesis of various plant secondary metabolites - Simiaoa sunii
KEGG pathway ssun00999
Organism: Simiaoa sunii (Prokaryotes > Bacteria > Clostridia > Simiaoa)
Genes are placed on KEGG's reference pathway by orthology. The organism may not use every step.
Class: Metabolism > Biosynthesis of other secondary metabolites

Reactions
* L-Methionine => S-Adenosyl-L-methionine. Orthophosphate + Diphosphate + S-Adenosyl-L-methionine <=> ATP + L-Methionine + H2O (R00177, EC 2.5.1.6). Catalysed by S-adenosylmethionine synthetase: H9Q77_02335.
* cis-beta-D-Glucosyl-2-hydroxycinnamate => cis-2-Hydroxycinnamate. cis-beta-D-Glucosyl-2-hydroxycinnamate + H2O <=> cis-2-Hydroxycinnamate + D-Glucose (R04998, EC 3.2.1.21). Catalysed by beta-glucosidase: H9Q77_00680, H9Q77_06585, H9Q77_10515, H9Q77_16180.
